Urea degradation in Streptomyces griseoluteus

Class: Nitrogen metabolism. Proteins placed by automatic annotation (unreviewed entries).

Sub-pathway: CO(2) and NH(3) from urea (urease route)
Step 1 of 1: urease (EC 3.5.1.5). Genes: ureB (E5082_11245, A0A4Z1DKZ2), ureC (E5082_11240, A0A4Z1DL09), ureA (E5082_11250, A0A4Z1DL58)
  urea + 2 H2O + H(+) = hydrogencarbonate + 2 NH4(+) [RHEA:20557]
